MapMan bin: Cell cycle organisation > DNA replication > endoreduplication > somatic DNA topoisomerase VI complex > subunit TOP6A
Species: Coffea canephora
Database: MapMan bin assignment (PLAZA 5.0)
Identifier: 13.2.6.1.1
Parent bin: Cell cycle organisation > DNA replication > endoreduplication > somatic DNA topoisomerase VI complex

Genes assigned to this bin (1):
- Cc06_g03430
